Pyruvate oxidation in Filifactor alocis ATCC 35896

Genome GCF_000163895.2 (Clostridia); 3 of 10 orthologous groups present.

- PorA, Pyruvate:ferredoxin oxidoreductase or related 2-oxoacid:ferredoxin oxidoreductase, alpha subunit (COG0674; EC 1.2.7.1): HMPREF0389_RS02500 (WP_041250764.1, 1180 aa)
  2 oxidized [2Fe-2S]-[ferredoxin] + pyruvate + CoA = 2 reduced [2Fe-2S]-[ferredoxin] + acetyl-CoA + CO2 + H(+)
- PorB, Pyruvate:ferredoxin oxidoreductase or related 2-oxoacid:ferredoxin oxidoreductase, beta subunit (COG1013; EC 1.2.7.1): HMPREF0389_RS02500 (WP_041250764.1, 1180 aa)
  2 oxidized [2Fe-2S]-[ferredoxin] + pyruvate + CoA = 2 reduced [2Fe-2S]-[ferredoxin] + acetyl-CoA + CO2 + H(+)
- PorG, Pyruvate:ferredoxin oxidoreductase or related 2-oxoacid:ferredoxin oxidoreductase, gamma subunit (COG1014; EC 1.2.7.1): HMPREF0389_RS02500 (WP_041250764.1, 1180 aa)
  2 oxidized [2Fe-2S]-[ferredoxin] + pyruvate + CoA = 2 reduced [2Fe-2S]-[ferredoxin] + acetyl-CoA + CO2 + H(+)
Not found in this genome: AcoB (COG0022), AceF (COG0508), AcoA (COG1071), PorD (COG1144), PflD (COG1882), AceE (COG2609), PDC1 (COG3961)
